D-gluconate degradation in Pseudocercospora eumusae

Class: Carbohydrate acid metabolism. Proteins placed by automatic annotation (unreviewed entries).

Member: gluconokinase (EC 2.7.1.12). Genes: AC578_6102 (A0A139HVM4)
  D-gluconate + ATP = 6-phospho-D-gluconate + ADP + H(+) [RHEA:19433]
